One subsystem of EMBL GEMs Propionibacterium cyclohexanicum DSM 16859, a genome-scale metabolic model of Propionibacterium cyclohexanicum DSM 16859: 12 reactions and 14 genes.
The model file names no subsystems; reactions are grouped by the subsystem or pathway that their identifiers have in BiGG, VMH, KEGG or MetaCyc, so a group may be only a fragment of its pathway.

- L-Aspartate + ATP <-> 4-Phospho-L-aspartate + ADP in the cytosol. Aspartate kinase (EC 2.7.2.4), encoded by WP_091971123.1.
- L-Aspartate 4-semialdehyde + NADP+ + Phosphate <-> 4-Phospho-L-aspartate + H+ + NADPH in the cytosol. Aspartate-semialdehyde dehydrogenase (EC 1.2.1.11), encoded by WP_091969033.1.
- L-Allo-threonine + NADP+ <-> L-2-Amino-3-oxobutanoate + H+ + NADPH in the cytosol. L-allo-threonine dehydrogenase (EC 1.1.1.381), encoded by WP_091969559.1 or WP_091970035.1.
- L-Homoserine + NADP+ <-> L-Aspartate 4-semialdehyde + H+ + NADPH in the cytosol. Homoserine dehydrogenase (NADPH) (EC 1.1.1.3), encoded by WP_091968330.1.
- L-Aspartate 4-semialdehyde + Pyruvate -> 2,3-Dihydrodipicolinate + H+ + 2 H2O in the cytosol. Dihydrodipicolinate synthase, encoded by WP_091966427.1.
- 2,3-Dihydrodipicolinate + H+ + NADPH -> NADP+ + 2,3,4,5-Tetrahydrodipicolinate in the cytosol. Dihydrodipicolinate reductase (NADPH) (EC 1.3.1.26), encoded by WP_091966697.1.
- H2O + Succinyl-CoA + 2,3,4,5-Tetrahydrodipicolinate -> CoA + N-Succinyl-2-L-amino-6-oxoheptanedioate in the cytosol. Tetrahydrodipicolinate succinylase (EC 2.3.1.117), encoded by WP_091968484.1.
- 2-Oxoglutarate + N-Succinyl-LL-2,6-diaminoheptanedioate <-> L-Glutamate + N-Succinyl-2-L-amino-6-oxoheptanedioate in the cytosol. Succinyldiaminopimelate transaminase (EC 2.6.1.17), encoded by WP_091968488.1 or WP_091970907.1.
- H2O + N-Succinyl-LL-2,6-diaminoheptanedioate -> LL-2,6-Diaminoheptanedioate + Succinate in the cytosol. Succinyl-diaminopimelate desuccinylase (EC 3.5.1.18), encoded by WP_091966827.1.
- LL-2,6-Diaminoheptanedioate <-> Meso-2,6-Diaminoheptanedioate in the cytosol. Diaminopimelate epimerase (EC 5.1.1.7), encoded by WP_091968040.1.
- Meso-2,6-Diaminoheptanedioate + H+ -> CO2 + L-Lysine in the cytosol. Diaminopimelate decarboxylase (EC 4.1.1.20), encoded by WP_091968172.1.
- H2O + O-Phospho-L-homoserine -> Phosphate + L-Threonine in the cytosol. Threonine synthase (EC 4.2.3.1), encoded by WP_091969514.1.

Subsystem: Threonine and Lysine Metabolism